# Ngdn
Organism: Mus musculus (translated from human by orthology)
Evidence: text mining, prediction, high-throughput screens or automatic expansion of pathway diagrams; not curated as such by hand
Identifier: Q9DB96
Protein name: Neuroguidin

Text-mined or predicted regulation:
1. Transcription factors without a cited paper, each regulates transcription of Ngdn: Atf3, Nr3c1, Sp1, Srebf1, Srebf2 [ENCODE-proximal]; Cebpa, Ctcf, E2f1, Ets1, Hnf4a, Stat1, Tfap2c [PAZAR, DoRothEA confidence D]; Cebpz, Nfya, Sp2 [ReMap, DoRothEA confidence D]; E2f4 [ARACNe-GTEx, PAZAR, DoRothEA confidence D]; Fos [ENCODE-proximal, PAZAR, DoRothEA confidence D]; Irf3 [ENCODE-proximal, ReMap, DoRothEA confidence D]